23S rRNA modification in Capsulimonas corticalis AX-7

Genome GCF_003574315.2 (Other_Bacteria); 4 of 12 orthologous groups present.

- RlmK, 23S rRNA G2069 N7-methylase RlmK or C1962 C5-methylase RlmI (COG1092; EC 2.1.1.264): D5261_RS09895 (WP_119324653.1, 396 aa), D5261_RS12215 (WP_119321301.1, 349 aa)
  guanosine(2069) in 23S rRNA + S-adenosyl-L-methionine = N(2)-methylguanosine(2069) in 23S rRNA + S-adenosyl-L-homocysteine + H(+)
- RlmN, 23S rRNA A2503 and tRNA A37 adenine C2-methylase RlmN (COG0820; EC 2.1.1.192): D5261_RS21940 (WP_301002139.1, 362 aa)
  (1) adenosine(2503) in 23S rRNA + 2 reduced [2Fe-2S]-[ferredoxin] + 2 S-adenosyl-L-methionine = 2-methyladenosine(2503) in 23S rRNA + 5'-deoxyadenosine + L-methionine + 2 oxidized [2Fe-2S]-[ferredoxin] + S-adenosyl-L-homocysteine. (2) adenosine(37) in tRNA + 2 reduced [2Fe-2S]-[ferredoxin] + 2 S-adenosyl-L-methionine = 2-methyladenosine(37) in tRNA + 5'-deoxyadenosine + L-methionine + 2 oxidized [2Fe-2S]-[ferredoxin] + S-adenosyl-L-homocysteine
- RluA, 23S rRNA- or tRNA-specific pseudouridine synthase RluA (COG0564; EC 5.4.99.28;EC 5.4.99.29): D5261_RS24830 (WP_119319446.1, 340 aa)
  uridine(32) in tRNA = pseudouridine(32) in tRNA; uridine(746) in 23S rRNA = pseudouridine(746) in 23S rRNA
- YhaM, 23S rRNA maturation 3'-5' exoribonuclease YhaM (COG3481): D5261_RS10915 (WP_165864478.1, 513 aa)
Not found in this genome: RlmE (COG0293), RlmF (COG3129), RlmH (COG1576), RlmJ (COG2961), RlmL (COG0116), RlmM (COG2933), RlhA (COG0826), MrnC (COG1939)
